# GRMZM2G003944 targets

Organism: Zea mays
Source: PlantRegMap
Method: promoter motif matches that lie in conserved elements or pass the FunTFBS conservation filter

Targets with a functional binding site (FunTFBS) (53):
GRMZM5G841619, GRMZM2G141903, GRMZM2G116376, GRMZM2G093947, GRMZM2G144635, MIR168b, GRMZM2G049418, GRMZM2G128092, GRMZM2G151044, GRMZM5G849530, GRMZM2G162788, GRMZM2G135452, GRMZM2G165005, GRMZM2G142768, GRMZM2G016480, GRMZM2G092091, GRMZM2G083475, GRMZM2G153144, GRMZM2G156006, GRMZM2G082564, GRMZM2G162814, GRMZM2G353213, GRMZM2G052200, GRMZM2G354209, GRMZM2G132632,
GRMZM2G041668, GRMZM2G173630, GRMZM2G115357, GRMZM6G287292, GRMZM2G156415, GRMZM2G078650, GRMZM2G007555, GRMZM2G017145, GRMZM2G069976, GRMZM2G133198, GRMZM5G817035, GRMZM2G438722, GRMZM2G111232, GRMZM2G045090, GRMZM5G869762, GRMZM2G147880, GRMZM2G019586, GRMZM2G014240, GRMZM2G469142, GRMZM2G012863, GRMZM2G131907, GRMZM2G085189, GRMZM2G082677, GRMZM5G842019, GRMZM2G054233,
GRMZM2G015401, GRMZM2G020096, GRMZM2G136058

Targets with a motif in a conserved element (99):
GRMZM2G078090, GRMZM2G099622, GRMZM2G450273, GRMZM2G079487, GRMZM2G302927, GRMZM2G019106, GRMZM2G426732, GRMZM2G052546, GRMZM2G123212, GRMZM2G126956, AC213521.3_FG005, GRMZM2G129777, GRMZM2G088299, GRMZM2G465685, GRMZM2G176063, GRMZM2G048591, GRMZM2G370332, MIR156h, GRMZM2G335052, GRMZM2G055135, AC208341.4_FG007, GRMZM2G171662, GRMZM2G004898, GRMZM2G067853, GRMZM2G451882,
GRMZM2G140032, GRMZM2G007151, GRMZM2G141667, GRMZM2G114137, GRMZM2G018837, GRMZM2G179720, GRMZM2G118950, GRMZM2G325783, GRMZM2G025642, GRMZM2G136663, GRMZM2G155954, GRMZM2G146240, GRMZM2G005435, GRMZM2G417107, GRMZM2G026447, GRMZM5G873340, GRMZM2G165601, GRMZM2G144346, GRMZM2G053669, GRMZM2G064870, GRMZM2G150780, GRMZM2G366935, GRMZM2G002104, ERA1, GRMZM2G477743,
GRMZM5G869788, GRMZM2G122810, GRMZM2G393334, GRMZM2G011213, GRMZM2G401769, GRMZM2G094081, GRMZM5G830949, GRMZM2G179677, GRMZM2G049185, GRMZM2G122267, GRMZM2G356423, GRMZM2G037431, GRMZM2G007134, GRMZM2G449681, GRMZM2G427807, GRMZM2G033619, GRMZM2G384528, GRMZM5G819965, GRMZM2G073861, GRMZM2G107402, GRMZM2G124396, GRMZM2G062429, GRMZM2G174070, GRMZM2G113272, GRMZM2G157927,
GRMZM5G817301, GRMZM2G155991, GRMZM2G102216, GRMZM5G830403, GRMZM2G432738, GRMZM2G047018, GRMZM2G029194, GRMZM2G172726, sbp29, GRMZM2G181390, GRMZM2G531804, GRMZM2G091226, GRMZM2G439860, GRMZM2G066784, GRMZM2G172053, GRMZM2G159134, GRMZM5G825076, GRMZM2G346133, GRMZM2G467263, AC233899.1_FG004, GRMZM5G874697, GRMZM2G055487, GRMZM2G429396, GRMZM2G112629

Family: TCP
